Organism: Plicaturopsis crispa FD-325 SS-3. Proteins placed by automatic annotation (unreviewed entries).

Sub-pathway: chorismate from D-erythrose 4-phosphate and phosphoenolpyruvate
Step 1 of 7: 3-deoxy-7-phosphoheptulonate synthase (EC 2.5.1.54). Genes: PLICRDRAFT_119688 (A0A0C9T570)
  D-erythrose 4-phosphate + phosphoenolpyruvate + H2O = 7-phospho-2-dehydro-3-deoxy-D-arabino-heptonate + phosphate [RHEA:14717]

Pathway: chorismate biosynthesis (metabolic intermediate biosynthesis) in Plicaturopsis crispa FD-325 SS-3.
